Organism: Prasinoderma coloniale
Source: MapMan bin assignment (PLAZA 5.0)

Genes assigned to this bin (3):
- PRCOL_00000840
- PRCOL_00003707
- PRCOL_00006380

MapMan bin: Nucleotide metabolism > purines > phosphotransfers > guanylate kinase
Identifier: 6.1.4.2
Parent bin: Nucleotide metabolism > purines > phosphotransfers
